A KEGG organism pathway
Organism: Sphaerospermopsis torques-reginae (Prokaryotes > Bacteria > Cyanobacteriota > Sphaerospermopsis)
The steps and any description are KEGG's general ones. This genome's genes are matched to them by orthology.
Only part of this genome's gene assignments is listed here.

Reaction sequence 1 (genes listed for only part of it)
(1) D-Glucose 1-phosphate => UDP-glucose. Reaction R00289.
(2) UDP-glucose => Amylose. Reaction R00292.
(3) From the substrate of step 1: D-Glucose 1-phosphate => ADP-glucose. ATP + D-Glucose 1-phosphate <=> Diphosphate + ADP-glucose (R00948, EC 2.7.7.27). Catalysed by glucose-1-phosphate adenylyltransferase: K2F26_05495.
(4) ADP-glucose => Amylose. ADP-glucose + Amylose <=> ADP + Amylose (R02421, EC 2.4.1.21). Catalysed by starch synthase: glgA (K2F26_01160), glgA (K2F26_14650).
(5) Amylose <=> Starch (R02110, EC 2.4.1.18). Catalysed by 1,4-alpha-glucan branching enzyme: glgB (K2F26_23545); 1,4-alpha-glucan branching enzyme: K2F26_18040.

Further reactions
  Starch => D-Glucose 1-phosphate. Starch + Orthophosphate <=> Amylose + D-Glucose 1-phosphate (R02111, EC 2.4.1.1). Catalysed by glycogen phosphorylase: glgP (K2F26_19085); 4-alpha-glucanotransferase: malQ (K2F26_19015).
  D-Glucose 1-phosphate => CDP-glucose. CTP + D-Glucose 1-phosphate <=> Diphosphate + CDP-glucose (R00956, EC 2.7.7.33). Catalysed by glucose-1-phosphate cytidylyltransferase: rfbF (K2F26_10745).
  D-Glucose => D-Glucose 6-phosphate. ATP + D-Glucose <=> ADP + D-Glucose 6-phosphate (R00299, EC 2.7.1.2). Catalysed by glucokinase: K2F26_19905; glucokinase: K2F26_17805, K2F26_24145.
  D-Glucose 6-phosphate <=> D-Fructose 6-phosphate (R00771, EC 5.3.1.9). Catalysed by glucose-6-phosphate isomerase: K2F26_09020.
  Starch <=> Dextrin + Maltose (R02112, EC 3.2.1.133). Catalysed by cyclomaltodextrinase / maltogenic alpha-amylase / neopullulanase: K2F26_05475.
  Maltose => D-Glucose + Amylose. Amylose + n D-Glucose <=> n Maltose (R05196, EC 2.4.1.25). Catalysed by 4-alpha-glucanotransferase: malQ.
  Cyclomaltodextrin => Maltodextrin. Cyclomaltodextrin + H2O <=> Maltodextrin (R03122, EC 3.2.1.54). Catalysed by cyclomaltodextrinase / maltogenic alpha-amylase / neopullulanase: K2F26_05475.
  Maltodextrin => Maltose. Maltodextrin + H2O <=> Maltose (R11262, EC 3.2.1.133). Catalysed by cyclomaltodextrinase / maltogenic alpha-amylase / neopullulanase: K2F26_05475.
  Sucrose 6'-phosphate => Sucrose. Sucrose 6'-phosphate + H2O <=> Sucrose + Orthophosphate (R00805, EC 3.1.3.24). Catalysed by sucrose-6-phosphatase: K2F26_12360.
  D-Fructose => D-Fructose 6-phosphate. ATP + D-Fructose <=> ADP + D-Fructose 6-phosphate (R00760, EC 2.7.1.4). Catalysed by fructokinase: K2F26_16605.
  D-Fructose + UDP-glucose => Sucrose. UDP-glucose + D-Fructose <=> UDP + Sucrose (R00806, EC 2.4.1.13). Catalysed by sucrose synthase: K2F26_13340.

This pathway is Starch and sucrose metabolism - Sphaerospermopsis torques-reginae.
KEGG pathway stoq00500
Class: Metabolism > Carbohydrate metabolism

Modules complete in this genome
  Glycogen biosynthesis, glucose-1P => glycogen/starch (M00854)
